A KEGG organism pathway
Organism: Ictidomys tridecemlineatus (thirteen-lined ground squirrel) (Eukaryotes > Animals > Mammals > Rodents)
Projected from a reference pathway through KEGG orthologs, so not all of it need apply to this organism.

[Reaction sequence 1 (genes listed for only part of it)]
1. 4-Hydroxybenzoate + all-trans-Polyprenyl diphosphate => 4-Hydroxy-3-polyprenylbenzoate. all-trans-Polyprenyl diphosphate + 4-Hydroxybenzoate <=> 4-Hydroxy-3-polyprenylbenzoate + Diphosphate (R05000, EC 2.5.1.39). Catalysed by 4-hydroxybenzoate polyprenyltransferase: Coq2 (101969542).
2. 4-Hydroxy-3-polyprenylbenzoate => 3,4-Dihydroxy-5-polyprenylbenzoate. 4-Hydroxy-3-polyprenylbenzoate + 2 Reduced [2Fe-2S] ferredoxin + Oxygen + 2 H+ <=> 3,4-Dihydroxy-5-polyprenylbenzoate + 2 Oxidized [2Fe-2S] ferredoxin + H2O (R08770, EC 1.14.15.45). Catalysed by 4-hydroxy-3-polyprenylbenzoate 5-hydroxylase / 2-methoxy-6-polyprenylphenol 4-hydroxylase: Coq6 (101976423).
3. 3,4-Dihydroxy-5-polyprenylbenzoate => 3-Methoxy-4-hydroxy-5-polyprenylbenzoate. 3,4-Dihydroxy-5-polyprenylbenzoate + S-Adenosyl-L-methionine <=> 3-Methoxy-4-hydroxy-5-polyprenylbenzoate + S-Adenosyl-L-homocysteine (R08771, EC 2.1.1.114). Catalysed by polyprenyldihydroxybenzoate methyltransferase / 3-demethylubiquinol 3-O-methyltransferase: Coq3 (101958804).
4. 3-Methoxy-4-hydroxy-5-polyprenylbenzoate => 2-Polyprenyl-6-methoxyphenol. 3-Methoxy-4-hydroxy-5-polyprenylbenzoate <=> 2-Polyprenyl-6-methoxyphenol + CO2 (R08772, EC 4.1.1.130). Catalysed by 4-hydroxy-3-methoxy-5-polyprenylbenzoate decarboxylase: Coq4 (101965801).
5. 2-Polyprenyl-6-methoxyphenol => 2-Methoxy-6-all-trans-polyprenyl-1,4-benzoquinol. 2-Polyprenyl-6-methoxyphenol + 2 Reduced [2Fe-2S] ferredoxin + Oxygen + 2 H+ <=> 2-Methoxy-6-all-trans-polyprenyl-1,4-benzoquinol + 2 Oxidized [2Fe-2S] ferredoxin + H2O (R13426, EC 1.14.15.46). Catalysed by 4-hydroxy-3-polyprenylbenzoate 5-hydroxylase / 2-methoxy-6-polyprenylphenol 4-hydroxylase: Coq6.
6. 2-Methoxy-6-all-trans-polyprenyl-1,4-benzoquinol => 5-Methoxy-2-methyl-3-(all-trans-polyprenyl)benzene-1,4-diol. S-Adenosyl-L-methionine + 2-Methoxy-6-all-trans-polyprenyl-1,4-benzoquinol <=> S-Adenosyl-L-homocysteine + 5-Methoxy-2-methyl-3-(all-trans-polyprenyl)benzene-1,4-diol (R09737, EC 2.1.1.201). Catalysed by 2-methoxy-6-polyprenyl-1,4-benzoquinol methylase: Coq5 (101977682).
7. 5-Methoxy-2-methyl-3-(all-trans-polyprenyl)benzene-1,4-diol <=> 2-Polyprenyl-3-methyl-6-methoxy-1,4-benzoquinone. Reaction R13456. No gene is listed for this step.
8. 2-Polyprenyl-3-methyl-6-methoxy-1,4-benzoquinone => 2-Polyprenyl-3-methyl-5-hydroxy-6-methoxy-1,4-benzoquinone. 2-Polyprenyl-3-methyl-6-methoxy-1,4-benzoquinone + NADH + Oxygen <=> 2-Polyprenyl-3-methyl-5-hydroxy-6-methoxy-1,4-benzoquinone + NAD+ + H2O (R13408, EC 1.14.13.253). Catalysed by 3-demethoxyubiquinone 3-hydroxylase (NADH): Coq7 (101966703).
9. 2-Polyprenyl-3-methyl-5-hydroxy-6-methoxy-1,4-benzoquinone <=> Ubiquinone. 2-Polyprenyl-3-methyl-5-hydroxy-6-methoxy-1,4-benzoquinone + S-Adenosyl-L-methionine <=> Ubiquinone + S-Adenosyl-L-homocysteine (R08781, EC 2.1.1.64). Catalysed by polyprenyldihydroxybenzoate methyltransferase / 3-demethylubiquinol 3-O-methyltransferase: Coq3.

[Further reactions]
- Phylloquinol => Vitamin K1 epoxide. Gla protein + Vitamin K1 epoxide + H2O <=> Gla protein precursor + Phylloquinol + CO2 + Oxygen (R05144, EC 4.1.1.90). Catalysed by vitamin K-dependent gamma-carboxylase: Ggcx (101955634).
- Vitamin K1 epoxide => Phylloquinone. Phylloquinone + Oxidized dithiothreitol + H2O <=> Vitamin K1 epoxide + Dithiothreitol (R03511, EC 1.17.4.4). Catalysed by vitamin-K-epoxide reductase (warfarin-sensitive): Vkorc1 (101962475), Vkorc1l1 (101972389).
- Phylloquinone => Phylloquinol. Phylloquinone + NADH + H+ <=> Phylloquinol + NAD+ (R03816, EC 1.6.5.2). Catalysed by NAD(P)H dehydrogenase (quinone): Nqo1 (101974146).
- Menaquinol => 2,3-Epoxymenaquinone. 2,3-Epoxymenaquinone + Gla protein + H2O <=> Menaquinol + Gla protein precursor + CO2 + Oxygen (R09991, EC 4.1.1.90). Catalysed by vitamin K-dependent gamma-carboxylase: Ggcx.
- 2,3-Epoxymenaquinone => Menaquinone. 2,3-Epoxymenaquinone + Dithiothreitol <=> Menaquinone + Oxidized dithiothreitol + H2O (R09992, EC 1.17.4.4). Catalysed by vitamin-K-epoxide reductase (warfarin-sensitive): Vkorc1, Vkorc1l1.
- Menaquinone => Menaquinol. Menaquinone + H+ + NADH <=> Menaquinol + NAD+ (R02964, EC 1.6.5.2). Catalysed by NAD(P)H dehydrogenase (quinone): Nqo1.
- L-Tyrosine => 3-(4-Hydroxyphenyl)pyruvate. L-Tyrosine + 2-Oxoglutarate <=> 3-(4-Hydroxyphenyl)pyruvate + L-Glutamate (R00734, EC 2.6.1.5). Catalysed by tyrosine aminotransferase: Tat (101954863).
- 2-Hexaprenyl-3-methyl-5-hydroxy-6-methoxy-1,4-benzoquinone => Ubiquinone. 2-Hexaprenyl-3-methyl-5-hydroxy-6-methoxy-1,4-benzoquinone + S-Adenosyl-L-methionine <=> Ubiquinone-6 + S-Adenosyl-L-homocysteine (R02175, EC 2.1.1.64). Catalysed by polyprenyldihydroxybenzoate methyltransferase / 3-demethylubiquinol 3-O-methyltransferase: Coq3.
- S-Adenosyl-L-methionine + 3-Demethylubiquinone-9 <=> S-Adenosyl-L-homocysteine + Ubiquinone-9 (R07235, EC 2.1.1.64). Catalysed by polyprenyldihydroxybenzoate methyltransferase / 3-demethylubiquinol 3-O-methyltransferase: Coq3.
- 2-Polyprenyl-6-methoxyphenol + Oxygen <=> 2-Polyprenyl-6-methoxy-1,4-benzoquinone + H2O (R08773, EC 1.14.13.-). Catalysed by 4-hydroxy-3-polyprenylbenzoate 5-hydroxylase / 2-methoxy-6-polyprenylphenol 4-hydroxylase: Coq6.
- 2-Polyprenyl-6-methoxy-1,4-benzoquinone + S-Adenosyl-L-methionine <=> 2-Polyprenyl-3-methyl-6-methoxy-1,4-benzoquinone + S-Adenosyl-L-homocysteine (R08774). Catalysed by 2-methoxy-6-polyprenyl-1,4-benzoquinol methylase: Coq5.

The pathway described above: Ubiquinone and other terpenoid-quinone biosynthesis - Ictidomys tridecemlineatus (thirteen-lined ground squirrel)
KEGG pathway iti00130
Class: Metabolism > Metabolism of cofactors and vitamins

[Modules complete in this genome]
- Ubiquinone biosynthesis, eukaryotes, 4-hydroxybenzoate + polyprenyl-PP => ubiquinone (M00128)
